Acetoin degradation in Mangrovihabitans endophyticus

Class: Ketone degradation. Proteins placed by automatic annotation (unreviewed entries).

Other members. Genes: acuC (GCM10012284_56210, A0A8J3FR31)
